lipid-dependent phytate biosynthesis I (via Ins(1,4,5)P3)

Organism: Citrullus lanatus subsp. vulgaris cv. Charleston Gray
Source: WatermelonCyc enzyme list, placed on PMN pathways by enzyme name (computationally predicted pathway/genome database)

Identifier: PWY-4541
Synonyms: lipid-dependent phytic acid biosynthesis I (via Ins(1,4,5)P3); lipid-dependent InsP6 biosynthesis I (via Ins(1,4,5)P3)
Pathway class: Cyclitol Degradation; Cyclitols Biosynthesis
Linked pathways: D-myo-inositol 1,3,4,5,6-pentakisphosphate -> lipid-dependent phytate biosynthesis II (via Ins(1,3,4)P3); D-myo-inositol (1,4,5)-trisphosphate -> phospholipases

Summary (from the reference record of this pathway):
General Information: Phytate (phytic acid) is the most abundant myo-inositol phosphate (hexakisphosphate) in plant cells. Phytate serves as a storage form of myo-inositol, phosphate and mineral nutrients for utilization during seed germination and seedling growth. It is deposited within single-membrane storage organelles referred to as protein bodies and is usually present as mixed complexes with minerals (K+, Mg2+, Ca2+, Fe2+, Zn2+) known as phytin [PMID 11590064, 8744268]. Up to 80% of the total seed phosphorus is stored in phytin [PMID 15700415]. Although phytate is found in large quantities in seeds, it is also present in other plant tissues and organs such as pollen, roots, tuber and turions (for review see [PMID 14568069]). The potential of phytate to form very stable complexes with mineral and proteins confers upon this molecule its notorious antinutritional properties. Humans and monogastric animals lack the hydrolytic phytases in their digestive tract. Therefore, the high concentrations of phytate in food grains and its ability to chelate mineral cations compromise mineral absorption. Undigested phytate in animal waste also contributes to eutrophication and environmental phosphorus pollution [PMID 11590064, 11906835]. Currently, little is known of the biosynthesis of phytate. There appears to be several routes of synthesis: a lipid-dependent route which uses Ins(1,4,5)P3 produced from phosphatidylinositol 4,5-biphosphate hydrolysis by phospholipase C (see phospholipases), and a lipid-independent route relying on the phosphorylation of myo-inositol or Ins(3)P. This Pathway in Plants: In this pathway, phytate is obtained from the successive phosphorylation of Ins(1,4,5)P3. This latter compound is released from PtdIns(4,5)P2 (phosphatidylinositol 4,5-biphosphate) by the action of a specific phospholipase C. The following phosphorylation steps are catalyzed by two enzymes: an Ins(1,4,5)P3 3-/5-/6-kinase, which in Arabidopsis thaliana is encoded by two genes, AtIPK2α andAtIPK2β; and an inositol polyphosphate 2-kinase, encoded by the Arabidopsis AtIPK1 gene. All of these proteins can catalyze the conversion of several inositol phosphates.

Reactions in order:
1. D-myo-inositol (1,4,5)-trisphosphate + ATP => H+ + D-myo-inositol (1,4,5,6)-tetrakisphosphate + ADP (EC 2.7.1.151; 2.7.1.151-RXN)
   no enzyme is linked to this step in the database
2. D-myo-inositol (1,4,5,6)-tetrakisphosphate + ATP => H+ + D-myo-inositol 1,3,4,5,6-pentakisphosphate + ADP (EC 2.7.1.151; RXN-7162)
   no enzyme is linked to this step in the database
3. ATP + D-myo-inositol 1,3,4,5,6-pentakisphosphate => ADP + phytate + H+ (EC 2.7.1.158; RXN-7163)
   enzyme: inositol-1,3,4,5,6-pentakisphosphate 2-kinase, encoded by CLCG08G014810, CLCG09G011760, CLCG05G018770, CLCG10G001460
4. D-myo-inositol (1,4,5,6)-tetrakisphosphate + ATP => H+ + D-myo-inositol (1,2,4,5,6)-pentakisphosphate + ADP (EC 2.7.1; RXN-7182)
   no enzyme is linked to this step in the database
   follows step 1

Genes (4): CLCG08G014810, CLCG09G011760, CLCG05G018770, CLCG10G001460
